Organism: Providencia burhodogranariea DSM 19968. Proteins placed by automatic annotation (unreviewed entries).

Member. Genes: OOA_08222 (K8WNS4)
  apo-[peptidyl-carrier protein] + CoA = holo-[peptidyl-carrier protein] + adenosine 3',5'-bisphosphate + H(+) [RHEA:46228]
  apo-[aryl-carrier protein] + CoA = holo-[aryl-carrier protein] + adenosine 3',5'-bisphosphate + H(+) [RHEA:48404]

Pathway: enterobactin biosynthesis (siderophore biosynthesis) in Providencia burhodogranariea DSM 19968.
